A KEGG organism pathway
Organism: Streptomyces cyanogenus (Prokaryotes > Bacteria > Actinomycetota > Streptomyces)
The steps and any description are KEGG's general ones. This genome's genes are matched to them by orthology.

[Reactions]
  dTDP-glucose => dTDP-4-oxo-6-deoxy-D-glucose. dTDP-glucose <=> dTDP-4-oxo-6-deoxy-D-glucose + H2O (R06513, EC 4.2.1.46). Catalysed by dTDP-glucose 4,6-dehydratase: S1361_03790, strE1 (S1361_04995), strE3 (S1361_29905), strE4 (S1361_37205).
  dTDP-4-oxo-6-deoxy-D-glucose => dTDP-3,4-dioxo-2,6-dideoxy-D-glucose. dTDP-4-oxo-6-deoxy-D-glucose <=> dTDP-3,4-dioxo-2,6-dideoxy-D-glucose + H2O (R05518, EC 4.2.1.159). Catalysed by dTDP-4-dehydro-6-deoxy-alpha-D-glucopyranose 2,3-dehydratase: S1361_05000, S1361_29920.
  (S)-4-Hydroxymandelate => 4-Hydroxyphenylglyoxylate. (S)-4-Hydroxymandelate + Oxygen <=> 4-Hydroxyphenylglyoxylate + Hydrogen peroxide (R06633, EC 1.1.3.46). Catalysed by 4-hydroxymandelate oxidase: S1361_20500.

[Other genes on the map]
  lodB2_1 (S1361_05250): Putative FAD-dependent oxidoreductase LodB [K16431; EC 1.14.19.-]

Name of this pathway: Biosynthesis of vancomycin group antibiotics - Streptomyces cyanogenus
KEGG pathway scyg01055
Class: Metabolism > Metabolism of terpenoids and polyketides
